L-cysteine biosynthesis in Gracilibacillus thailandensis

Class: Amino-acid biosynthesis. Proteins placed by automatic annotation (unreviewed entries).

Sub-pathway: L-cysteine from L-serine
Step 1 of 2: serine O-acetyltransferase (EC 2.3.1.30). Genes: cysE (GH885_11445, A0A6N7QXZ3)
  L-serine + acetyl-CoA = O-acetyl-L-serine + CoA [RHEA:24560]
Step 2 of 2: cysteine synthase (EC 2.5.1.47). Genes: cysK (GH885_09340, A0A6N7QWR2), cysK (GH885_20860, A0A6N7R6F5)
  O-acetyl-L-serine + hydrogen sulfide = L-cysteine + acetate [RHEA:14829]
